Isoprenoid biosynthesis in Lactobacillus acidophilus NCFM

Genome GCF_000011985.1 (Bacilli); 8 of 18 orthologous groups present.

- GpsA, Glycerol-3-phosphate dehydrogenase (COG0240; EC 1.1.1.94): LBA_RS03510 (WP_003546563.1, 339 aa)
- DAK1, Dihydroxyacetone kinase (COG2376; EC 2.7.1.29;EC 2.7.1.121): LBA_RS07050 (WP_003548125.1, 331 aa), LBA_RS07055 (WP_003548127.1, 194 aa)
- PksG, 3-hydroxy-3-methylglutaryl CoA synthase (COG3425; EC 2.3.3.10): LBA_RS03270 (WP_003546460.1, 387 aa)
- HMG1, Hydroxymethylglutaryl-CoA reductase (COG1257; EC 1.1.1.34): LBA_RS03265 (WP_003546459.1, 403 aa)
- ERG12, Mevalonate kinase (COG1577; EC 2.7.1.36): LBA_RS05850 (WP_003547572.1, 302 aa), LBA_RS05860 (WP_011254368.1, 360 aa)
- MVD1, Mevalonate pyrophosphate decarboxylase (COG3407; EC 4.1.1.33): LBA_RS05855 (WP_003547574.1, 320 aa)
- LldD, Isopentenyl-diphosphate delta-isomerase (COG1304; EC 5.3.3.2): LBA_RS05865 (WP_011254369.1, 339 aa), LBA_RS07815 (WP_011254509.1, 340 aa)
- IspA, Geranylgeranyl pyrophosphate synthase (COG0142; EC 2.5.1.10): LBA_RS06570 (WP_003547935.1, 289 aa)
Not found in this genome: GlpA (COG0578), GldA (COG0371), ERG8 (COG3890), Idi (COG1443), Dxr (COG0743), IspD (COG1211), IspE (COG1947), IspF (COG0245), IspG (COG0821), IspH (COG0761)
